S-adenosylmethioninamine biosynthesis in Thiogranum longum

Class: Amine and polyamine biosynthesis. Proteins placed by automatic annotation (unreviewed entries).

Sub-pathway: S-adenosylmethioninamine from S-adenosyl-L-methionine
Step 1 of 1: adenosylmethionine decarboxylase (EC 4.1.1.50). Genes: speD (DFR30_0429, A0A4R1H7N6)
  S-adenosyl-L-methionine + H(+) = S-adenosyl 3-(methylsulfanyl)propylamine + CO2 [RHEA:15981]
